Organism: Flavobacterium reichenbachii. Proteins placed by automatic annotation (unreviewed entries).

Sub-pathway: glycine from L-serine
Step 1 of 1: glycine hydroxymethyltransferase (EC 2.1.2.1). Genes: glyA (IW19_02080, A0A085ZIX3)
  (6R)-5,10-methylene-5,6,7,8-tetrahydrofolate + glycine + H2O = (6S)-5,6,7,8-tetrahydrofolate + L-serine [RHEA:15481]

Pathway: glycine biosynthesis (amino-acid biosynthesis) in Flavobacterium reichenbachii.
